Organism: Peptoclostridium litorale DSM 5388. Proteins placed by automatic annotation (unreviewed entries).

Sub-pathway: FAD from FMN
Step 1 of 1: FAD synthase (EC 2.7.7.2); riboflavin kinase (EC 2.7.1.26). Genes: ribF (CLIT_11c02400, A0A069RDV7)
  FMN + ATP + H(+) = FAD + diphosphate [RHEA:17237]
  riboflavin + ATP = FMN + ADP + H(+) [RHEA:14357]

Pathway: FAD biosynthesis (cofactor biosynthesis) in Peptoclostridium litorale DSM 5388.
